One subsystem of KBase model GCF_000015105.1, a genome-scale metabolic model of Candidatus Ruthia magnifica str. Cm (Calyptogena magnifica): 5 reactions and 2 genes.
The model file names no subsystems; reactions are grouped by the subsystem or pathway that their identifiers have in BiGG, VMH, KEGG or MetaCyc, so a group may be only a fragment of its pathway.

1. dTTP:alpha-D-glucose-1-phosphate thymidylyltransferase, EC 2.7.7.24
   Glucose-1-phosphate + TTP <=> PPi + dTDPglucose  (cytosol)
   Genes: RMAG_RS02340
   KEGG R02328

2. dTDPglucose 4,6-hydro-lyase, EC 4.2.1.46
   dTDPglucose => H2O + dTDP-4-oxo-6-deoxy-D-glucose  (cytosol)
   KEGG R06513

3. dTDP-4-dehydro-6-deoxy-D-glucose 3,5-epimerase, EC 5.1.3.13
   dTDP-4-oxo-6-deoxy-D-glucose => dTDP-4-oxo-L-rhamnose  (cytosol)
   KEGG R06514

4. dTDP-6-deoxy-L-mannose:NADP+ 4-oxidoreductase, EC 1.1.1.133
   NADPH + H+ + dTDP-4-oxo-L-rhamnose => NADP + dTDP-rhamnose  (cytosol)
   KEGG R02777

5. 1D-myo-Inositol 3-phosphate phosphohydrolase, EC 3.1.3.25
   H2O + Inositol 3-phosphate => Phosphate + L-Inositol  (cytosol)
   Genes: RMAG_RS02460
   KEGG R01187

Genes: RMAG_RS02340, RMAG_RS02460

Subsystem: Streptomycin biosynthesis